Organism: Glycine max
Source: MapMan bin assignment (MapMan store resource 533)

Genes assigned to this bin (2):
- LOC100819768 (phosphomannomutase-like)
- PMM (phosphomannomutase)

MapMan bin: Redox homeostasis > ascorbate-based redox regulation > ascorbate metabolism > L-galactose biosynthesis pathway > phosphomannomutase (PMM)
Identifier: 10.5.8.1.2
Parent bin: Redox homeostasis > ascorbate-based redox regulation > ascorbate metabolism > L-galactose biosynthesis pathway
